AGORA2 Cutibacterium acnes PA 12 1 R1: Folate metabolism
Organism: Cutibacterium acnes PA 12 1 R1
23 reactions and 13 genes.

1. 4-amino-4-deoxychorismate synthase (ADCS), EC 2.6.1.85
   chorismate + L-glutamine => 4-amino-4-deoxychorismate + L-glutamate  (cytosol)
   Genes: Cutibacterium_acnes_PA_12_1_R1__.RAST.CDS.2009 or Cutibacterium_acnes_PA_12_1_R1__.RAST.CDS.2009
   MetaNetX MNXR30623

2. 4-aminobenzoate synthase (ADCL), EC 4.1.3.38
   4-amino-4-deoxychorismate => 4-Aminobenzoate + H+ + Pyruvate  (cytosol)
   Genes: Cutibacterium_acnes_PA_12_1_R1__.RAST.CDS.2300
   MetaNetX MNXR467

3. dihydropteroate synthase (DHPS), EC 2.5.1.15
   2-Amino-4-hydroxy-6-hydroxymethyl-7,8-dihydropteridine + 4-Aminobenzoate => Dihydropteroate + H2O  (cytosol)
   Genes: Cutibacterium_acnes_PA_12_1_R1__.RAST.CDS.299
   MetaNetX MNXR1587

4. dihydrofolate synthase (DHFS), EC 6.3.2.12
   ATP + Dihydropteroate + L-glutamate => ADP + 7,8-Dihydrofolate + H+ + phosphate  (cytosol)
   Genes: Cutibacterium_acnes_PA_12_1_R1__.RAST.CDS.864 and Cutibacterium_acnes_PA_12_1_R1__.RAST.CDS.864
   MetaNetX MNXR32670

5. dihydrofolate reductase (DHFOR2), EC 1.5.1.3
   7,8-Dihydrofolate + NADP+ <=> Folate + NADPH  (cytosol)
   Genes: Cutibacterium_acnes_PA_12_1_R1__.RAST.CDS.1698
   MetaNetX MNXR2269

6. Dihydrofolate Reductase (DHFR), EC 1.5.1.3
   7,8-Dihydrofolate + H+ + NADPH <=> NADP+ + 5,6,7,8-Tetrahydrofolate  (cytosol)
   Genes: Cutibacterium_acnes_PA_12_1_R1__.RAST.CDS.1698
   Rhea 15012; KEGG R00939; MetaNetX MNXR97401

7. TetrahydrofolateL-glutamate gamma-ligase (ADP-forming) (FPGS_tm), EC 6.3.2.17
   ATP + L-glutamate + 5,6,7,8-Tetrahydrofolate => ADP + H+ + phosphate + Tetrahydrofolyl-[Glu](2)  (cytosol)
   Genes: Cutibacterium_acnes_PA_12_1_R1__.RAST.CDS.864 and Cutibacterium_acnes_PA_12_1_R1__.RAST.CDS.864
   MetaNetX MNXR82872

8. Formate-Tetrahydrofolate Ligase (FTHFL), EC 6.3.2.17
   ATP + Formate + 5,6,7,8-Tetrahydrofolate => 10-Formyltetrahydrofolate + ADP + phosphate  (cytosol)
   Genes: Cutibacterium_acnes_PA_12_1_R1__.RAST.CDS.52
   MetaNetX MNXR2319

9. Folylpolyglutamate Synthetase (10Fthf) (FPGS7), EC 6.3.2.17
   10-Formyltetrahydrofolate + ATP + 4 L-glutamate => 10-formyltetrahydrofolate-[Glu](5) + ADP + 3 H2O + H+ + phosphate  (cytosol)
   Genes: Cutibacterium_acnes_PA_12_1_R1__.RAST.CDS.864 and Cutibacterium_acnes_PA_12_1_R1__.RAST.CDS.864
   MetaNetX MNXR81305

10. formyltetrahydrofolate deformylase (FTHFD), EC 3.5.1.10
   10-Formyltetrahydrofolate + H2O => Formate + H+ + 5,6,7,8-Tetrahydrofolate  (cytosol)
   Genes: Cutibacterium_acnes_PA_12_1_R1__.RAST.CDS.1770
   MetaNetX MNXR2317

11. Methenyltetrahydrofolate Cyclohydrolase (MTHFC), EC 3.5.4.9
   H2O + 5,10-Methenyltetrahydrofolate <=> 10-Formyltetrahydrofolate + H+  (cytosol)
   Genes: Cutibacterium_acnes_PA_12_1_R1__.RAST.CDS.52 or (Cutibacterium_acnes_PA_12_1_R1__.RAST.CDS.1774 and Cutibacterium_acnes_PA_12_1_R1__.RAST.CDS.1774)
   Rhea 23703; KEGG R01655; MetaNetX MNXR101748

12. dihydropteroate synthase (FOLD3), EC 2.5.1.15
   2-Amino-4-hydroxy-6-hydroxymethyl-7,8-dihydropteridine diphosphate + 4-Aminobenzoate => Dihydropteroate + Diphosphate  (cytosol)
   Genes: Cutibacterium_acnes_PA_12_1_R1__.RAST.CDS.299
   MetaNetX MNXR69004

13. alkaline phosphatase (Dihydroneopterin) (AKP1), EC 3.1.3.1
   7,8-dihydroneopterin 3-triphosphate(4-) + 3 H2O => Dihydroneopterin + 2 H+ + 3 phosphate  (cytosol)
   MetaNetX MNXR603

14. dihydroneopterin aldolase (DHNPA), EC 4.1.2.25
   Dihydroneopterin => 2-Amino-4-hydroxy-6-hydroxymethyl-7,8-dihydropteridine + glycolaldehyde  (cytosol)
   Genes: Cutibacterium_acnes_PA_12_1_R1__.RAST.CDS.300
   MetaNetX MNXR1567

15. 2-amino-4-hydroxy-6-hydroxymethyldihydropteridine diphosphokinase (HPPK), EC 2.7.6.3
   2-Amino-4-hydroxy-6-hydroxymethyl-7,8-dihydropteridine + ATP => 2-Amino-4-hydroxy-6-hydroxymethyl-7,8-dihydropteridine diphosphate + AMP + H+  (cytosol)
   Genes: Cutibacterium_acnes_PA_12_1_R1__.RAST.CDS.301
   MetaNetX MNXR55638

16. Meso-diaminopimelate D-dehydrogenase (DAPMDH), EC 1.4.1.16
   meso-2,6-Diaminoheptanedioate + H2O + NADP+ <=> H+ + L-2-Amino-6-oxopimelate + NADPH + Ammonium  (cytosol)
   MetaNetX MNXR93769

17. 5-Formethyltetrahydrofolate Cyclo-Ligase (FTHFCL), EC 6.3.3.2
   5-formyltetrahydrofolate(2-) + ATP => ADP + 5,10-Methenyltetrahydrofolate + phosphate  (cytosol)
   Genes: Cutibacterium_acnes_PA_12_1_R1__.RAST.CDS.520
   Rhea 10491; KEGG R02301; MetaNetX MNXR99668

18. Methylenetetrahydrofolate Dehydrogenase (NADP) (MTHFD), EC 1.5.1.5
   5,10-Methylenetetrahydrofolate + NADP+ <=> 5,10-Methenyltetrahydrofolate + NADPH  (cytosol)
   Genes: Cutibacterium_acnes_PA_12_1_R1__.RAST.CDS.1774 and Cutibacterium_acnes_PA_12_1_R1__.RAST.CDS.1774
   Rhea 22815; KEGG R01220; MetaNetX MNXR101749

19. methylenetetrahydrofolate reductase NADPH2 (METFR), EC 1.5.1.20
   5-Methyltetrahydrofolate + NADP+ <=> 2 H+ + 5,10-Methylenetetrahydrofolate + NADPH  (cytosol)
   Genes: Cutibacterium_acnes_PA_12_1_R1__.RAST.CDS.779
   MetaNetX MNXR3645

20. GTP 7, 8-8, 9-Dihydrolase (r0120), EC 3.5.4.16
   GTP + H2O => Formamidopyrimidine nucleoside triphosphate  (cytosol)
   Genes: Cutibacterium_acnes_PA_12_1_R1__.RAST.CDS.290
   MetaNetX MNXR2834

21. Formamidopyrimidine Nucleoside Triphosphate 7, 8-8, 9-Dihydrolase (r0775), EC 3.5.4.16
   Formamidopyrimidine nucleoside triphosphate + H2O => 2,5-Diaminopyrimidine nucleoside triphosphate + Formate + H+  (cytosol)
   Genes: Cutibacterium_acnes_PA_12_1_R1__.RAST.CDS.290
   MetaNetX MNXR85297

22. GTP 7, 8-8, 9-Dihydrolase (r0777), EC 3.5.4.16
   2,5-Diaminopyrimidine nucleoside triphosphate => 2,5-Diamino-6-(5-triphosphoryl-3,4-trihydroxy-2-oxopentyl)- amino-4-oxopyrimidine  (cytosol)
   Genes: Cutibacterium_acnes_PA_12_1_R1__.RAST.CDS.290
   MetaNetX MNXR74388

23. 2-Amino-4-Hydroxy-6- (Erythro-1, 2, 3-Trihydroxypropyl) Dihydropteridine Triphosphate 7, 8-8, 9-Dihydrolase (r0708), EC 3.5.4.16
   7,8-dihydroneopterin 3-triphosphate(4-) + H2O => 2,5-Diamino-6-(5-triphosphoryl-3,4-trihydroxy-2-oxopentyl)- amino-4-oxopyrimidine  (cytosol)
   Genes: Cutibacterium_acnes_PA_12_1_R1__.RAST.CDS.290
   MetaNetX MNXR74304

Genes: Cutibacterium_acnes_PA_12_1_R1__.RAST.CDS.2300, Cutibacterium_acnes_PA_12_1_R1__.RAST.CDS.2009, Cutibacterium_acnes_PA_12_1_R1__.RAST.CDS.1698, Cutibacterium_acnes_PA_12_1_R1__.RAST.CDS.864, Cutibacterium_acnes_PA_12_1_R1__.RAST.CDS.300, Cutibacterium_acnes_PA_12_1_R1__.RAST.CDS.299, Cutibacterium_acnes_PA_12_1_R1__.RAST.CDS.520, Cutibacterium_acnes_PA_12_1_R1__.RAST.CDS.1770, Cutibacterium_acnes_PA_12_1_R1__.RAST.CDS.52, Cutibacterium_acnes_PA_12_1_R1__.RAST.CDS.301, Cutibacterium_acnes_PA_12_1_R1__.RAST.CDS.779, Cutibacterium_acnes_PA_12_1_R1__.RAST.CDS.1774, Cutibacterium_acnes_PA_12_1_R1__.RAST.CDS.290